Nitrogen metabolism - Ipomoea triloba (trilobed morning glory)
KEGG pathway itr00910
Organism: Ipomoea triloba (trilobed morning glory) (Eukaryotes > Plants > Eudicots > Morning-glory family)
Derived from the reference map by orthology, which does not show that the pathway is active here.
Class: Metabolism > Energy metabolism

The biological process of the nitrogen cycle is a complex interplay among different microorganisms catalyzing different reactions, where nitrogen is found in various oxidation states ranging from +5 in nitrate to -3 in ammonia. The core nitrogen cycle involves four reduction pathways and two oxidation pathways. Nitrogen fixation is the process of reducing atmospheric molecular nitrogen to ammonia, a biologically useful reduced form incorporated into amino acids and other vital compounds. The ability of fixing atmospheric nitrogen by the nitrogenase enzyme complex is present in restricted prokaryotes (diazotrophs). The other reduction pathways are assimilatory nitrate reduction and dissimilatory nitrate reduction both for conversion to ammonia, and denitrification. Denitrification is a respiration in which nitrate or nitrite is reduced as a terminal electron acceptor under low oxygen or anoxic conditions, producing gaseous nitrogen compounds (N2, NO and N2O) to the atmosphere. The two oxidation pathways are nitrification and anaerobic ammonium oxidation (anammox). Nitrification is the oxidation of ammonia (NH3) with oxygen into nitrite followed by the oxidation of nitrite into nitrate. The first step is performed by ammonia-oxidizing microorganisms (e.g., Nitrosomonas and Nitrosococcus) and the second step by nitrite-oxidizing microorganisms (e.g., Nitrobacter). Anammox is a biochemical process of oxidizing ammonium (NH4+) into dinitrogen gas (N2) using nitrite as an electron acceptor. It occurs in the anammoxosome, a membrane bound compartment inside the cytoplasm, of anammox bacteria (e.g., Planctomycetes).

Assimilatory nitrate reduction, nitrate => ammonia (module M00531, complete in this genome)
1. Nitrate => Nitrite. Nitrite + NAD+ + H2O <=> Nitrate + NADH + H+ (R00794, EC 1.7.1.1, 1.7.1.2). Catalysed by nitrate reductase (NAD(P)H): 116001570. Alternatively: Nitrite + NADP+ + H2O <=> Nitrate + NADPH + H+ (R00796, EC 1.7.1.2, 1.7.1.3). Catalysed by nitrate reductase (NAD(P)H): 116001570.
2. Nitrite => Ammonia. Ammonia + 2 H2O + 6 Oxidized ferredoxin <=> Nitrite + 6 Reduced ferredoxin + 6 H+ (R00790, EC 1.7.7.1). Catalysed by ferredoxin-nitrite reductase: 115997356, 116029363.

Further reactions
  Ammonia => L-Glutamine. ATP + L-Glutamate + Ammonia <=> ADP + Orthophosphate + L-Glutamine (R00253, EC 6.3.1.2). Catalysed by glutamine synthetase: 115996826, 115999182, 116013956, 116016836, 116019705, 116024837.
  L-Glutamine => L-Glutamate. 2 L-Glutamate + 2 Oxidized ferredoxin <=> L-Glutamine + 2-Oxoglutarate + 2 Reduced ferredoxin + 2 H+ (R00021, EC 1.4.7.1). Catalysed by glutamate synthase (ferredoxin): 116024931.
  L-Glutamate <=> Ammonia. L-Glutamate + NAD+ + H2O <=> 2-Oxoglutarate + Ammonia + NADH + H+ (R00243, EC 1.4.1.3). Catalysed by glutamate dehydrogenase (NAD(P)+): 115999173, 116001394, 116014133, 116030783.
  L-Glutamate <=> Ammonia. L-Glutamate + NADP+ + H2O <=> 2-Oxoglutarate + Ammonia + NADPH + H+ (R00248, EC 1.4.1.3, 1.4.1.4). Catalysed by glutamate dehydrogenase (NAD(P)+): 115999173, 116001394, 116014133, 116030783; glutamate dehydrogenase (NADP+): 116010239.
  L-Glutamine => L-Glutamate. 2 L-Glutamate + NAD+ <=> L-Glutamine + 2-Oxoglutarate + NADH + H+ (R00093, EC 1.4.1.14). Catalysed by glutamate synthase (NADH): 116012569.
  CO2 => HCO3-. HCO3- + H+ <=> CO2 + H2O (R10092, EC 4.2.1.1). Catalysed by carbonic anhydrase: 115998255, 116000374, 116004535, 116012811, 116032213; carbonic anhydrase: 115999083, 116004273, 116006434, 116006738, 116007025, 116007922, 116021586, 116023012, 116030143.
  HCO3- + Cyanate => Carbamate. Cyanate + H+ + HCO3- <=> CO2 + Carbamate (R03546, EC 4.2.1.104). Catalysed by cyanate lyase: 116015223.
  Formamide => Ammonia + Formate. Formamide + H2O <=> Formate + Ammonia (R00524, EC 3.5.1.49). Catalysed by formamidase: 116014110.

Other genes on the map
  116006733: high affinity nitrate transporter 2.4-like [K02575]
  116013623: high affinity nitrate transporter 2.7 isoform X1 [K02575]
  116017056: high affinity nitrate transporter 2.6 [K02575]
  116025973: high-affinity nitrate transporter 2.1-like [K02575]
  116025974: high-affinity nitrate transporter 2.1-like [K02575]
  116025975: high affinity nitrate transporter 2.4-like [K02575]
  116025976: high affinity nitrate transporter 2.4-like [K02575]
  116027181: high affinity nitrate transporter 2.5 [K02575]

Compounds on the reference map, across all species
Oxygen; CO2; Ammonia; L-Glutamate; Formate; L-Glutamine; Nitrite; Carbamoyl phosphate; Hydroxylamine; Nitrate; HCO3-; Formamide; Nitric oxide; Nitrogen; Nitrile; Nitrous oxide; Cyanate; Carbamate; Hydrazine; Nitroalkane

Modules complete in this genome
  Assimilatory nitrate reduction, nitrate => ammonia (M00531)

Related pathways
  Arginine biosynthesis; Alanine, aspartate and glutamate metabolism; Cyanoamino acid metabolism; Glyoxylate and dicarboxylate metabolism
